# Carbapenem biosynthesis - Gordonia sihwensis
KEGG pathway gsi00332
Organism: Gordonia sihwensis (Prokaryotes > Bacteria > Actinomycetota > Gordonia)
Derived from the reference map by orthology, which does not show that the pathway is active here.
Class: Metabolism > Biosynthesis of other secondary metabolites

Reactions
  L-Glutamate => L-Glutamyl 5-phosphate. ATP + L-Glutamate <=> ADP + L-Glutamyl 5-phosphate (R00239, EC 2.7.2.11). Catalysed by glutamate 5-kinase: proB (P5P27_07390).
  L-Glutamyl 5-phosphate => L-Glutamate 5-semialdehyde. L-Glutamate 5-semialdehyde + Orthophosphate + NADP+ <=> L-Glutamyl 5-phosphate + NADPH + H+ (R03313, EC 1.2.1.41). Catalysed by glutamate-5-semialdehyde dehydrogenase: P5P27_13200.
